Riboflavin metabolism - Ornithinimicrobium pratense
KEGG pathway serw00740
Organism: Ornithinimicrobium pratense (Prokaryotes > Bacteria > Actinomycetota > Ornithinimicrobium)
The steps and any description are KEGG's general ones. This genome's genes are matched to them by orthology.
Class: Metabolism > Metabolism of cofactors and vitamins

Reactions:
* Riboflavin => FMN. ATP + Riboflavin <=> ADP + FMN (R00549, EC 2.7.1.26). Catalysed by riboflavin kinase / FMN adenylyltransferase: FY030_09600.
* FMN => FAD. ATP + FMN <=> Diphosphate + FAD (R00161, EC 2.7.7.2). Catalysed by riboflavin kinase / FMN adenylyltransferase: FY030_09600.
* FMN => Reduced FMN. Reduced FMN + NADP+ <=> FMN + NADPH + H+ (R05706, EC 1.5.1.38). Catalysed by FMN reductase: FY030_15500.
* Prenol => Dimethylallyl phosphate. Prenol + ATP <=> Dimethylallyl phosphate + ADP (R12897, EC 2.7.1.-). Catalysed by hydroxyethylthiazole kinase: thiM (FY030_06185).
